Coenzyme A biosynthesis in Paenirhodobacter enshiensis

Class: Cofactor biosynthesis. Proteins placed by automatic annotation (unreviewed entries).

Sub-pathway: CoA from (R)-pantothenate
Step 1 of 5: pantothenate kinase (EC 2.7.1.33). Genes: coaX (CG50_00140, A0A086XYU9)
  (R)-pantothenate + ATP = (R)-4'-phosphopantothenate + ADP + H(+) [RHEA:16373]
Step 3 of 5: phosphopantothenoylcysteine decarboxylase (EC 4.1.1.36); phosphopantothenate--cysteine ligase (CTP) (EC 6.3.2.5). Genes: coaBC (CG50_10960, A0A086XQK2)
  N-[(R)-4-phosphopantothenoyl]-L-cysteine + H(+) = (R)-4'-phosphopantetheine + CO2 [RHEA:16793]
  (R)-4'-phosphopantothenate + L-cysteine + CTP = N-[(R)-4-phosphopantothenoyl]-L-cysteine + CMP + diphosphate + H(+) [RHEA:19397]
Step 4 of 5: pantetheine-phosphate adenylyltransferase (EC 2.7.7.3). Genes: coaD (CG50_02045, A0A086XWY2)
  (R)-4'-phosphopantetheine + ATP + H(+) = 3'-dephospho-CoA + diphosphate [RHEA:19801]
Step 5 of 5: dephospho-CoA kinase (EC 2.7.1.24). Genes: coaE (CG50_12075, A0A086Y3S7)
  3'-dephospho-CoA + ATP = ADP + CoA + H(+) [RHEA:18245]
